Organism: Brachypodium distachyon
Source: BrachypodiumCyc table of 20230103 (computationally predicted pathway/genome database)

Reaction steps:
1. coenzyme A + propanoate + ATP => propanoyl-CoA + diphosphate + AMP (EC 6.2.1.17)
   no enzyme is linked to this step in the database
2. propanoyl-CoA + an oxidized electron-transfer flavoprotein + H+ => acryloyl-CoA + a reduced electron-transfer flavoprotein (EC 1.3.8.1)
   no enzyme is linked to this step in the database
3. acryloyl-CoA + H2O <=> 3-hydroxypropanoyl-CoA (EC 4.2.1.116)
   no enzyme is linked to this step in the database
4. 3-hydroxypropanoyl-CoA + H2O => H+ + 3-hydroxypropanoate + coenzyme A (EC 3.1.2.4)
   no enzyme is linked to this step in the database
5. 3-hydroxypropanoate + NAD+ => 3-oxopropanoate + NADH + H+ (EC 1.1.1.59)
   no enzyme is linked to this step in the database
6. 3-oxopropanoate + L-alanine => β-alanine + pyruvate (EC 2.6.1.18)
   no enzyme is linked to this step in the database

This is the pathway β-alanine biosynthesis II

Identifier: PWY-3941
Synonyms: β-alanine biosynthesis from proprionate
Pathway class: β Alanine Biosynthesis
Evidence in the reference record: curator inference

Summary (from the reference record of this pathway):
General information: The existence of a biosynthetic pathway from propionate leading to the formation of β-alanine has been shown to exist in bacteria and plants [PMID 13905315]. In several plants, the synthesis of β-alanine from propionate has been shown by radiotracer ([14C]-propionate) experiments [PMID 13905315]. The exact intermediate steps of the biosynthesis are uncertain and almost no enzyme information is available for this pathway at the time of this review.
